Urate degradation in Prauserella isguenensis

Class: Purine metabolism. Proteins placed by automatic annotation (unreviewed entries).

Sub-pathway: (S)-allantoin from urate
Step 1 of 3: factor independent urate hydroxylase (EC 1.7.3.3). Genes: FHS23_003187 (A0A839S301)
  urate + O2 + H2O = 5-hydroxyisourate + H2O2 [RHEA:21368]
